# Human papillomavirus infection - Marmota marmota marmota (Alpine marmot)
KEGG pathway mmma05165
Organism: Marmota marmota marmota (Alpine marmot) (Eukaryotes > Animals > Mammals > Rodents)
Genes are placed on KEGG's reference pathway by orthology. The organism may not use every step.
Class: Human Diseases > Infectious disease: viral

Interactions and regulation (reference wiring, genes placed by orthology)
* Key: -> activation, -| inhibition, => induced expression, =| repressed expression, --- binding, -+- dissociation, ..> indirect effect, -/- lost interaction, ... state change.
* Wnt1 group (Wnt1, Wnt2, Wnt2b, Wnt3a, Wnt3, Wnt4, Wnt5a, Wnt5b, Wnt6, Wnt7b, Wnt8a, Wnt8b, Wnt9a, Wnt9b, Wnt10a, Wnt10b, Wnt11, Wnt16, 107150185 [WNT7]) -> Fzd7 group (Fzd7, Fzd1, Fzd2, Fzd3, Fzd4, Fzd6, Fzd9, Fzd10, 107140236 [FZD5_8])
* Fzd7 group -> Dvl3/Dvl1/Dvl2
* Dvl3/Dvl1/Dvl2 -| Gsk3b
* the complex of Gsk3b + Axin1/Axin2 + Apc/Apc2 -| Ctnnb1
* the complex of Pard6b/Pard6a + Prkci/Prkcz + Cdc42 + Pard3 --- the complex of Magi1 + Pten
* Ube3a -| the complex of Crb3/125616316 [CRB3] + Patj + Pals1; the complex of Magi1 + Pten; the complex of Scrib + Dlg1/Dlg2/Dlg3 + Llgl1/Llgl2
* Traf3 -> the complex of Ikbke + Tbk1
* the complex of Ikbke + Tbk1 -> Irf3
* Irf3 => Ifnb1/107156465 [IFNB]
* Ube3a -> Ctnnb1
* Ctnnb1 --- Tert
* Tert --- Tcf7/Tcf7l1/Tcf7l2
* Crebbp/Ep300 -> Tp53
* Tada3 -> Tp53
* Vwf group (Vwf, Thbs1, Comp, Thbs4, Thbs2, Thbs3, Fn1, Col1a2, Col1a1, Col2a1, Col4a3, Col4a4, Col4a2, Col4a1, Col4a5, Col4a6, Col6a1, Col6a2, Col6a3, Col6a6, Col6a5, Col9a3, Col9a2, Col9a1, Lama1, Lama2, Lama3, Lama5, Lama4, Lamb1, Lamb2, Lamb3, Lamb4, Lamc1, Lamc2, Lamc3, Chad, Reln, Spp1, Vtn, Tnxb, Tnn, Tnr, Tnc, Ibsp, 107143408 [COL6A]) -> the complex of Itga1 group (Itga1, Itga2, Itga2b, Itga3, Itga5, Itga6, Itga7, Itga8, Itga9, Itga10, Itga11, Itgav, 107138339 [ITGA4]) + Itgb1 group (Itgb1, Itgb3, Itgb4, Itgb5, Itgb6, Itgb7, Itgb8) + Ptk2
* Tnf -> Tnfrsf1a
* Faslg -> Fas
* Fas -> Fadd
* Fadd -> Casp8
* Casp8 -> Casp3/107158031 [CASP3]
* Tradd -> Fadd
* Ptk2 -> Pxn
* Pten -| Phosphatidylinositol-3,4,5-trisphosphate
* Phosphatidylinositol-3,4,5-trisphosphate -> Akt3/Akt1/Akt2
* Akt3/Akt1/Akt2 -| the complex of Tsc1 + Tsc2; Foxo1/107136379 [FOXO1]
* Akt3/Akt1/Akt2 -| Bad; Gsk3b (phosphorylation)
* Akt3/Akt1/Akt2 -> Ikbkg/Chuk/Ikbkb; Mdm2/107153032 [MDM2]/107158442 [MDM2] (phosphorylation)
* Akt3/Akt1/Akt2 -> Vegfa (indirect effect)
* the complex of Tsc1 + Tsc2 -| Rheb
* Rheb -> Mtor
* Mtor -> Rps6kb1/Rps6kb2 (phosphorylation)
* Mtor -| Eif4ebp1/107151960 [EIF4EBP1] (phosphorylation)
* Ikbkg/Chuk/Ikbkb -> Nfkb1/Rela (indirect effect)
* Gsk3b -| Ccnd1 (phosphorylation)
* Foxo1/107136379 [FOXO1] => Cdkn1b; Cdkn1a
* Cdkn1a -| the complex of Cdk2 + Ccne2/Ccne1
* the complex of Cdk2 + Ccne2/Ccne1 -> Rb1/Rbl1/Rbl2
* Rb1/Rbl1/Rbl2 -+- E2f1
* E2f1 => Ccna2/Ccna1; Ccne2/Ccne1
* Cdkn1b -| the complex of Cdk4/Cdk6 + Ccnd1/Ccnd2/Ccnd3; the complex of Cdk2 + Ccne2/Ccne1
* the complex of Cdk4/Cdk6 + Ccnd1/Ccnd2/Ccnd3 -> Rb1/Rbl1/Rbl2
* Mdm2/107153032 [MDM2]/107158442 [MDM2] -| Tp53
* Ube3a -| the complex of Tsc1 + Tsc2 (phosphorylation)
* Ppp2ca group (Ppp2ca, Ppp2cb, Ppp2r1b, Ppp2r1a, Ppp2r2c, Ppp2r2d, Ppp2r2a, Ppp2r3a, Ppp2r3c, Ppp2r5b, Ppp2r5a, Ppp2r5d, Ppp2r5e, Ppp2r5c, 107137806 [PPP2C], 107153732 [PPP2R2]) -| Akt3/Akt1/Akt2
* Ube3a -| Tp53
* Tp53 => Cdkn1b; Cdkn1a
* Psmc1/107142327 [PSMC1] -> Rb1/Rbl1/Rbl2
* Pdgfrb -> Pik3cb group (Pik3cb, Pik3ca, Pik3cd, Pik3r1, Pik3r3, Pik3r2); Grb2
* Pik3cb group -> Phosphatidylinositol-3,4,5-trisphosphate
* Grb2 -> Sos1/Sos2
* Sos1/Sos2 -> Hras/Kras/Nras
* Hras/Kras/Nras -> Raf1
* Raf1 -> Map2k1/Map2k2 (phosphorylation)
* Map2k1/Map2k2 -> Mapk3/Mapk1 (phosphorylation)
* Egf -> Egfr
* Egfr -> Grb2
* Egfr => Ptgs2
* Egfr -> Pik3cb group (indirect effect)
* Ptgs2 -> Prostaglandin E2
* Atp6v1a group (Atp6v1a, Atp6v1b1, Atp6v1b2, Atp6v1c2, Atp6v1c1, Atp6v1d, Atp6v1e2, Atp6v1e1, Atp6v1f, Atp6v1g3, Atp6v1g2, Atp6v1h, Atp6v0a4, Atp6v0a1, Atp6v0a2, Tcirg1, Atp6v0d2, Atp6v0d1, Atp6v0e2, Atp6v0b, 107144362 [ATPeV0C]) -| Egfr
* Ube3a -| Nfx1
* Nfx1 =| Tert
* the complex of Hdac1/Hdac2 + Chd4 -| Irf1
* Irf1 => Ifnb1/107156465 [IFNB]
* Prostaglandin E2 -> Ptger4
* Ptger4 -> Gnas/107137583 [GNAS]
* Gnas/107137583 [GNAS] -> 3',5'-Cyclic AMP (indirect effect)
* 3',5'-Cyclic AMP -> Prkaca/Prkacb/107135580 [PKA]
* Prkaca/Prkacb/107135580 [PKA] -> Creb1 group (Creb1, Creb3l1, Creb3, Creb3l2, Creb3l4, Creb5)
* Prkaca/Prkacb/107135580 [PKA] -| Bax (phosphorylation)
* Creb1 group => Ptger4
* Ifnb1 group (Ifnb1, 107134700 [IFNA], 107135123 [IFNA], 107147930 [IFNA], 107156481 [IFNA], 107156482 [IFNA], 107156485 [IFNA], 107156486 [IFNA], 107156487 [IFNA], 107156488 [IFNA], 107156465 [IFNB]) -> the complex of Ifnar1 + Ifnar2
* the complex of Ifnar1 + Ifnar2 -> Stat2
* the complex of Ifnar1 + Ifnar2 --- Jak1; Tyk2
* Stat2 --- Stat1
* Stat1 --- Stat2
* Irf9 --- the complex of Stat1 + Stat2
* the complex of Stat1 + Stat2 => Eif2ak2; Mx1; Isg15
* Jag1 -> Notch1 group (Notch1, Notch2, Notch3, Notch4)
* Mfng/Rfng/Lfng -| Notch1 group
* the complex of Nfx1 + Psen1 => Notch1 group (indirect effect)
* the complex of Notch1 group + Rbpj/Rbpjl + Maml3/Maml2/Maml1 => Hes1 group (Hes1, Hes6, Hes2, Hes3); Heyl/Hey1/Hey2

Genes
* Wnt2 (107144491): protein Wnt-2 [K00182]
* Wnt2b (107156150): protein Wnt-2b [K00182]
* Wnt3a (107153302): protein Wnt-3a [K00312]
* Wnt3 (107160515): proto-oncogene Wnt-3 [K00312]
* Wnt4 (107142152): protein Wnt-4 [K00408]
* Wnt5a (107149617): LOW QUALITY PROTEIN: protein Wnt-5a [K00444]
* Wnt5b (107155012): protein Wnt-5b isoform X3 [K00444]
* Wnt6 (107138480): protein Wnt-6 [K00445]
* 107150185: wingless-type MMTV integration site family, member 7 [K00572]
* Wnt7b (107155744): protein Wnt-7b [K00572]
* Wnt8a (107141176): protein Wnt-8a [K00714]
* Wnt8b (107149946): protein Wnt-8b [K00714]
* Pkm (107137969): pyruvate kinase PKM isoform X1 [K00873; EC 2.7.1.40]
* Pik3cb (107143149): phosphatidylinositol 4,5-bisphosphate 3-kinase catalytic subunit beta isoform isoform X1 [K00922; EC 2.7.1.153]
* Pik3ca (107149519): phosphatidylinositol 4,5-bisphosphate 3-kinase catalytic subunit alpha isoform [K00922; EC 2.7.1.153]
* Pik3cd (107155522): phosphatidylinositol 4,5-bisphosphate 3-kinase catalytic subunit delta isoform isoform X1 [K00922; EC 2.7.1.153]
* Wnt9a (107153234): protein Wnt-9a isoform X1 [K01064]
* Wnt9b (107160533): protein Wnt-9b [K01064]
* Pten (107153335): phosphatidylinositol 3,4,5-trisphosphate 3-phosphatase and dual-specificity protein phosphatase PTEN isoform X1 [K01110; EC 3.1.3.16, 3.1.3.48, 3.1.3.67]
* Wnt10a (107138402): protein Wnt-10a [K01357]
* Wnt10b (107148595): protein Wnt-10b isoform X1 [K01357]
* Wnt11 (107135499): protein Wnt-11 isoform X1 [K01384]
* Wnt16 (107144604): protein Wnt-16 [K01558]
* Apc (107141069): adenomatous polyposis coli protein isoform X6 [K02085]
* Apc2 (107157407): LOW QUALITY PROTEIN: adenomatous polyposis coli protein 2 [K02085]
* Cdk4 (107140113): cyclin-dependent kinase 4 [K02089; EC 2.7.11.22]
* Cdk6 (107160066): cyclin-dependent kinase 6 [K02091; EC 2.7.11.22]
* Ctnnb1 (107145471): catenin beta-1 [K02105]
* Atp6v1h (107142388): V-type H+-transporting ATPase subunit H [K02144]
* Atp6v1a (107136306): V-type proton ATPase catalytic subunit A [K02145; EC 7.1.2.2]
* Atp6v0d2 (107142302): V-type H+-transporting ATPase subunit d [K02146]
* Atp6v0d1 (107150988): V-type H+-transporting ATPase subunit d [K02146]
* Atp6v1b1 (107137189): V-type H+-transporting ATPase subunit B [K02147]
* Atp6v1b2 (107153951): V-type H+-transporting ATPase subunit B [K02147]
* Atp6v1c2 (107137500): V-type H+-transporting ATPase subunit C [K02148]
* Atp6v1c1 (107142846): V-type H+-transporting ATPase subunit C [K02148]
* Atp6v1d (107146239): V-type H+-transporting ATPase subunit D [K02149]
* Atp6v1e2 (107137117): V-type H+-transporting ATPase subunit E [K02150]
* Atp6v1e1 (107155035): V-type H+-transporting ATPase subunit E [K02150]
* Atp6v1f (107144534): V-type H+-transporting ATPase subunit F [K02151]
* Atp6v1g3 (107140382): V-type H+-transporting ATPase subunit G [K02152]
* Atp6v1g2 (107143712): V-type H+-transporting ATPase subunit G [K02152]
* Atp6v0e2 (107148959): V-type H+-transporting ATPase subunit e [K02153]
* Atp6v0a4 (107149017): V-type H+-transporting ATPase subunit a [K02154]
* Atp6v0a1 (107150568): V-type H+-transporting ATPase subunit a [K02154]
* Atp6v0a2 (107156341): V-type H+-transporting ATPase subunit a [K02154]
* Tcirg1 (107157017): V-type H+-transporting ATPase subunit a [K02154]
* 107144362: V-type H+-transporting ATPase 16kDa proteolipid subunit [K02155]
* Axin1 (107146791): axin-1 isoform X1 [K02157]
* Bad (107135974): bcl2-associated agonist of cell death [K02158]
* Bax (107151268): apoptosis regulator BAX isoform X1 [K02159]
* Casp3 (107142678): caspase-3 isoform X1 [K02187; EC 3.4.22.56]
* 107158031: caspase-3-like [K02187; EC 3.4.22.56]
* Cdk2 (107140193): cyclin-dependent kinase 2 isoform X1 [K02206; EC 2.7.11.22]
* Fzd2 (107150685): frizzled-2 [K02235]
* Fzd3 (107153882): frizzled-3 [K02329]
* Dvl3 (107154316): segment polarity protein dishevelled homolog DVL-3 [K02353]
* Dvl1 (107155457): segment polarity protein dishevelled homolog DVL-1 [K02353]
* Dvl2 (107157968): segment polarity protein dishevelled homolog DVL-2 isoform X1 [K02353]
* Fzd4 (107156646): frizzled-4 [K02354]
* Fadd (107157044): FAS-associated death domain protein [K02373]
* 107140236: frizzled 5/8 [K02375]
* Fzd6 (107142849): frizzled-6 isoform X1 [K02376]
* Fzd7 (107138616): frizzled-7 [K02432]
* Fzd1 (107156284): frizzled-1 [K02432]
* Nfkb1 (107141352): nuclear factor NF-kappa-B p105 subunit isoform X1 [K02580]
* Notch1 (107159127): neurogenic locus notch homolog protein 1 [K02599]
* Tcf7 (107148128): transcription factor 7 isoform X6 [K02620]
* Pik3r1 (107139438): phosphatidylinositol 3-kinase regulatory subunit alpha isoform X2 [K02649]
* Pik3r3 (107141811): phosphatidylinositol 3-kinase regulatory subunit gamma [K02649]
* Pik3r2 (107145061): phosphatidylinositol 3-kinase regulatory subunit beta [K02649]
* Hras (107157108): GTPase HRas isoform X1 [K02833]
* Fzd9 (107147043): frizzled-9 [K02842]
* Fzd10 (107159092): frizzled-10 [K02842]
* 107142327: 26S proteasome regulatory subunit T2 [K03062]
* Psmc1 (107149837): 26S proteasome regulatory subunit 4 [K03062]
* Gsk3b (107136282): glycogen synthase kinase-3 beta isoform X1 [K03083; EC 2.7.11.26]
* Sos1 (107137015): son of sevenless homolog 1 [K03099]
* Sos2 (107143517): son of sevenless homolog 2 [K03099]
* Tbpl2 (107138299): TATA box-binding protein-like 2 isoform X1 [K03120]
* Tbp (107153083): TATA-box-binding protein [K03120]
* Tbpl1 (107155540): TATA box-binding protein-like 1 [K03120]
* Tnf (107143715): tumor necrosis factor [K03156]
* Tnfrsf1a (107154973): tumor necrosis factor receptor superfamily member 1A [K03158]
* Tradd (107151005): tumor necrosis factor receptor type 1-associated DEATH domain protein [K03171]
* Traf3 (107150805): TNF receptor-associated factor 3 isoform X1 [K03174]
* Wnt1 (107148723): proto-oncogene Wnt-1 [K03209]
* Ppp2r1b (107145870): serine/threonine-protein phosphatase 2A 65 kDa regulatory subunit A beta isoform isoform X3 [K03456]
* Ppp2r1a (107159012): serine/threonine-protein phosphatase 2A 65 kDa regulatory subunit A alpha isoform [K03456]
* Atp6v0b (107141852): V-type H+-transporting ATPase 21kDa proteolipid subunit [K03661]
* Vwf (107154977): von Willebrand factor [K03900]
* Pard3 (107140411): partitioning defective 3 homolog isoform X2 [K04237]
* Ptger4 (107146403): prostaglandin E2 receptor EP4 subtype [K04261]
* 107135580: cAMP-dependent protein kinase catalytic subunit beta [K04345; EC 2.7.11.11]
* Prkaca (107144974): cAMP-dependent protein kinase catalytic subunit alpha [K04345; EC 2.7.11.11]
* Prkacb (107158295): cAMP-dependent protein kinase catalytic subunit beta isoform X1 [K04345; EC 2.7.11.11]
* Ppp2r2c (107138910): protein phosphatase 2, regulatory subunit B, gamma [K04354]
* Ppp2r2d (107152929): serine/threonine-protein phosphatase 2A 55 kDa regulatory subunit B delta isoform [K04354]
* 107153732: serine/threonine-protein phosphatase 2A regulatory subunit B [K04354]
* Ppp2r2a (107153907): serine/threonine-protein phosphatase 2A 55 kDa regulatory subunit B alpha isoform isoform X1 [K04354]
* Egf (107141390): LOW QUALITY PROTEIN: pro-epidermal growth factor [K04357]
* Egfr (107146095): epidermal growth factor receptor isoform X1 [K04361; EC 2.7.10.1]
* Grb2 (107157785): growth factor receptor-bound protein 2 [K04364]
* Raf1 (107150090): RAF proto-oncogene serine/threonine-protein kinase isoform X2 [K04366; EC 2.7.11.1]
* Map2k1 (107138000): dual specificity mitogen-activated protein kinase kinase 1 isoform X1 [K04368; EC 2.7.12.2]
* Map2k2 (107157283): dual specificity mitogen-activated protein kinase kinase 2 [K04369; EC 2.7.12.2]
* Mapk3 (107146562): mitogen-activated protein kinase 3 [K04371; EC 2.7.11.24]
* Mapk1 (107154676): mitogen-activated protein kinase 1 [K04371; EC 2.7.11.24]
* 107137806: serine/threonine-protein phosphatase 2A catalytic subunit beta isoform-like [K04382; EC 3.1.3.16]
* Ppp2ca (107148131): serine/threonine-protein phosphatase 2A catalytic subunit alpha isoform [K04382; EC 3.1.3.16]
* Ppp2cb (107155364): serine/threonine-protein phosphatase 2A catalytic subunit beta isoform [K04382; EC 3.1.3.16]
* Axin2 (107158361): axin-2 isoform X1 [K04385]
* Faslg (107147374): tumor necrosis factor ligand superfamily member 6 [K04389]
* Fas (107153328): tumor necrosis factor receptor superfamily member 6 [K04390]
* Cdc42 (107142153): cell division control protein 42 homolog isoform X2 [K04393]
* Casp8 (107138607): caspase-8 isoform X1 [K04398; EC 3.4.22.61]
* Tp53 (107158007): cellular tumor antigen p53 [K04451]
* Akt3 (107140468): RAC-gamma serine/threonine-protein kinase isoform X2 [K04456; EC 2.7.11.1]
* Akt1 (107151082): RAC-alpha serine/threonine-protein kinase isoform X1 [K04456; EC 2.7.11.1]
* Akt2 (107151462): RAC-beta serine/threonine-protein kinase isoform X1 [K04456; EC 2.7.11.1]
* Chuk (107149793): inhibitor of nuclear factor kappa-B kinase subunit alpha isoform X1 [K04467; EC 2.7.11.10]
* Tcf7l1 (107159692): transcription factor 7-like 1 isoform X1 [K04490]
* Tcf7l2 (107149900): transcription factor 7-like 2 isoform X2 [K04491]
* Crebbp (107146666): CREB-binding protein isoform X1 [K04498; EC 2.3.1.48]
* Ep300 (107155853): histone acetyltransferase p300 isoform X1 [K04498; EC 2.3.1.48]
* Ccnd1 (107156886): G1/S-specific cyclin-D1 [K04503]
* Psen1 (107148860): presenilin-1 isoform X1 [K04505; EC 3.4.23.-]
* Gnas (107137572): neuroendocrine secretory protein 55 [K04632]
* 107137583: guanine nucleotide-binding protein G(s) subunit alpha [K04632]
* Comp (107145362): cartilage oligomeric matrix protein [K04659]
* Thbs4 (107152318): thrombospondin-4 [K04659]
* Thbs2 (107153092): thrombospondin-2 [K04659]
* Thbs3 (107156724): thrombospondin-3 isoform X1 [K04659]
* Rbl1 (107138308): retinoblastoma-like protein 1 [K04681]
* Rps6kb1 (107150382): ribosomal protein S6 kinase beta-1 isoform X1 [K04688; EC 2.7.11.1]
* Rps6kb2 (107157003): ribosomal protein S6 kinase beta-2 isoform X1 [K04688; EC 2.7.11.1]
* Irf9 (107147728): interferon regulatory factor 9 [K04693]
* Atm (107145701): serine-protein kinase ATM [K04728; EC 2.7.11.1]
* Rela (107156942): transcription factor p65 [K04735]
* Pdgfrb (107154281): platelet-derived growth factor receptor beta [K05089; EC 2.7.10.1]
* Ifnar1 (107136440): interferon alpha/beta receptor 1 isoform X1 [K05130]
* Ifnar2 (107136438): interferon alpha/beta receptor 2 isoform X1 [K05131]
* Tlr3 (107142654): toll-like receptor 3 [K05401]
* Tbk1 (107140093): serine/threonine-protein kinase TBK1 [K05410; EC 2.7.11.10]
* Irf3 (107151239): interferon regulatory factor 3 isoform X1 [K05411]
* 107134700: interferon alpha-5-like [K05414]
* 107135123: interferon alpha-13-like [K05414]
* 107147930: interferon alpha-5-like [K05414]
* 107156481: interferon alpha-5-like [K05414]
* 107156482: interferon alpha-5-like [K05414]
* 107156485: interferon alpha-5-like [K05414]
* 107156486: interferon alpha-5-like [K05414]
* 107156487: interferon alpha-5-like [K05414]
* 107156488: interferon alpha-5-like [K05414]
* 107156465: interferon beta-like [K05415]
* Ifnb1 (107156489): interferon beta [K05415]
* Vegfa (107143955): vascular endothelial growth factor A isoform X1 [K05448]
* Magi1 (107149675): membrane-associated guanylate kinase, WW and PDZ domain-containing protein 1 isoform X2 [K05631]
* Lamc1 (107147313): LOW QUALITY PROTEIN: laminin subunit gamma-1 [K05635]
* Lamb1 (107144537): laminin subunit beta-1 [K05636]
* Lama1 (107139357): laminin subunit alpha-1 [K05637]
* Lama2 (107152136): laminin subunit alpha-2 isoform X1 [K05637]
* Fn1 (107138669): fibronectin isoform X3 [K05717]
* Itgb1 (107140415): integrin beta-1 isoform X2 [K05719]
* Ptk2 (107142960): focal adhesion kinase 1 isoform X22 [K05725; EC 2.7.10.2]
* Pxn (107158669): paxillin [K05760]
* Creb1 (107138645): cyclic AMP-responsive element-binding protein 1 isoform X2 [K05870]
* Mfng (107139661): beta-1,3-N-acetylglucosaminyltransferase manic fringe [K05948; EC 2.4.1.222]
* Rfng (107157674): beta-1,3-N-acetylglucosaminyltransferase radical fringe [K05948; EC 2.4.1.222]
* Lfng (107161091): beta-1,3-N-acetylglucosaminyltransferase lunatic fringe [K05948; EC 2.4.1.222]
* Jag1 (107140005): protein jagged-1 isoform X1 [K06052]
* Rbpj (107139166): recombining binding protein suppressor of hairless [K06053]
* Rbpjl (107158431): recombining binding protein suppressor of hairless [K06053]
* Hes1 (107154386): transcription factor HES-1 [K06054]
* Maml3 (107136775): mastermind [K06061]
* Maml2 (107145722): mastermind [K06061]
* Maml1 (107159794): mastermind [K06061]
* Hdac1 (107142001): histone deacetylase 1 [K06067; EC 3.5.1.98]
* Hdac2 (107154686): histone deacetylase 2 [K06067; EC 3.5.1.98]
* Prkci (107149492): protein kinase C iota type [K06069; EC 2.7.11.13]
* Crb3 (107157320): protein crumbs homolog 3 [K06090]
* 125616316: crumbs 3 [K06090]
* Pals1 (107143431): protein PALS1 [K06091]
* Patj (107141702): inaD-like protein isoform X4 [K06092]
* Pard6b (107137207): partitioning defective 6 homolog beta [K06093]
* Pard6a (107151096): partitioning defective 6 homolog alpha isoform X1 [K06093]
* Llgl1 (107157175): lethal(2) giant larvae protein homolog 1 [K06094]
* Llgl2 (107157779): LLGL scribble cell polarity complex component 2 isoform X3 [K06094]
* Col1a2 (107144457): collagen type I alpha [K06236]
* Col1a1 (107150457): collagen type I alpha [K06236]
* Col4a3 (107138412): collagen alpha-3(IV) chain isoform X1 [K06237]
* Col4a4 (107138754): collagen alpha-4(IV) chain isoform X1 [K06237]
* Col4a2 (107140898): collagen alpha-2(IV) chain isoform X1 [K06237]
* Col4a1 (107140899): collagen alpha-1(IV) chain isoform X1 [K06237]
* Col4a5 (107152443): collagen alpha-5(IV) chain [K06237]
* Col4a6 (107152445): collagen alpha-6(IV) chain [K06237]
* Col6a1 (107136178): collagen type VI alpha [K06238]
* Col6a2 (107136556): collagen type VI alpha [K06238]
* Col6a3 (107138836): collagen type VI alpha [K06238]
* Col6a6 (107143406): collagen type VI alpha [K06238]
* Col6a5 (107143407): collagen type VI alpha [K06238]
* 107143408: collagen type VI alpha [K06238]
* Lama3 (107139578): laminin subunit alpha-3 isoform X1 [K06240]
* Lama5 (107152263): laminin subunit alpha-5 [K06240]
* Lama4 (107154678): laminin subunit alpha-4 isoform X1 [K06241]
* Lamb2 (107143494): laminin subunit beta-2 [K06243]
* Lamb3 (107140587): laminin subunit beta-3 [K06244]
* Lamb4 (107144421): laminin subunit beta-4 isoform X1 [K06245]
* Lamc2 (107147312): laminin subunit gamma-2 [K06246]
* Lamc3 (107151993): LOW QUALITY PROTEIN: laminin subunit gamma-3 [K06247]
* Chad (107150450): chondroadherin [K06248]
* Reln (107144562): reelin [K06249; EC 3.4.21.-]
* Spp1 (107153603): secreted phosphoprotein 1 [K06250]
* Vtn (107155267): vitronectin [K06251]
* Tnxb (107143749): tenascin [K06252]
* Tnn (107147354): tenascin [K06252]
* Tnr (107147558): tenascin [K06252]
* Tnc (107152149): tenascin [K06252]
* Ibsp (107153666): integrin binding sialoprotein [K06253]
* Itga2b (107150514): integrin alpha-IIb [K06476]
* Itga1 (107151901): integrin alpha 1 [K06480]
* Itga2 (107151937): integrin alpha-2 [K06481]
* Itga3 (107150463): integrin alpha-3 isoform X2 [K06482]
* 107138339: integrin alpha 4 [K06483]
* Itga5 (107148757): integrin alpha 5 [K06484]
* Itga6 (107136925): integrin alpha-6 isoform X1 [K06485]
* Itgav (107138529): integrin alpha-V isoform X1 [K06487]
* Itgb3 (107160530): integrin beta-3 [K06493]
* Itgb4 (107157773): integrin beta 4 [K06525]
* Itga7 (107140210): integrin alpha 7 [K06583]
* Itga8 (107140227): integrin alpha 8 [K06584]
* Itga9 (107145111): integrin alpha 9 [K06585]
* Itga10 (107160394): integrin alpha 10 [K06586]
* Itga11 (107137983): integrin alpha 11 [K06587]
* Itgb5 (107143103): integrin beta-5 isoform X2 [K06588]
* Itgb6 (107136880): integrin beta 6 [K06589]
* Itgb7 (107148799): integrin beta 7 [K06590]
* Itgb8 (107152630): integrin beta 8 [K06591]
* Rb1 (107141039): retinoblastoma-associated protein isoform X2 [K06618]
* Cdkn1b (107152676): cyclin-dependent kinase inhibitor 1B [K06624]
* Cdkn1a (107143854): cyclin-dependent kinase inhibitor 1 [K06625]
* Ccne2 (107142513): G1/S-specific cyclin-E2 isoform X1 [K06626]
* Ccne1 (107151531): G1/S-specific cyclin-E1 isoform X2 [K06626]
* Ccna2 (107136738): cyclin-A2 isoform X1 [K06627]
* Ccna1 (107140851): cyclin-A1 [K06627]
* Atr (107143142): serine/threonine-protein kinase ATR [K06640; EC 2.7.11.1]
* Mdm2 (107139728): E3 ubiquitin-protein ligase Mdm2 [K06643; EC 2.3.2.27]
* 107153032: E3 ubiquitin-protein ligase Mdm2-like [K06643; EC 2.3.2.27]
* 107158442: LOW QUALITY PROTEIN: E3 ubiquitin-protein ligase Mdm2-like [K06643; EC 2.3.2.27]
* 107134844: MHC class I antigen [K06751]
* 107143586: MHC class I antigen [K06751]
* 107143708: MHC class I antigen [K06751]
* 107143771: MHC class I antigen [K06751]
* 107160418: MHC class I antigen [K06751]
* 107160421: MHC class I antigen [K06751]
* 107160437: MHC class I antigen [K06751]
* 107160471: MHC class I antigen [K06751]
* 107160568: MHC class I antigen [K06751]
* 107160834: MHC class I antigen [K06751]
* 107160869: MHC class I antigen [K06751]
* 125617671: MHC class I antigen [K06751]
* 107136379: forkhead box protein O1 [K07201]
* Foxo1 (107140789): forkhead box protein O1 [K07201]
* Mtor (107155502): serine/threonine-protein kinase mTOR [K07203; EC 2.7.11.1]
* 107151960: eukaryotic translation initiation factor 4E-binding protein 1-like [K07205]
* Eif4ebp1 (107155339): eukaryotic translation initiation factor 4E-binding protein 1 [K07205]
* Tsc1 (107151973): hamartin [K07206]
* Tsc2 (107146721): tuberin isoform X1 [K07207]
* Rheb (107148921): GTP-binding protein Rheb isoform X2 [K07208]
* Ikbkb (107159633): inhibitor of nuclear factor kappa-B kinase subunit beta isoform X1 [K07209; EC 2.7.11.10]
* Ikbkg (107160284): NF-kappa-B essential modulator isoform X3 [K07210]
* Ikbke (107140610): inhibitor of nuclear factor kappa-B kinase subunit epsilon [K07211; EC 2.7.11.10]
* Kras (107152729): GTPase KRas isoform X1 [K07827]
* Nras (107156178): GTPase NRas [K07828]
* Col9a3 (107136335): collagen type IX alpha [K08131]
* Col9a2 (107141907): collagen type IX alpha [K08131]
* Col9a1 (107144107): collagen type IX alpha [K08131]
* Csnk1a1 (107142599): casein kinase I isoform X4 [K08957; EC 2.7.11.1]
* 107142608: casein kinase I-like [K08957; EC 2.7.11.1]
* Creb5 (107146134): cyclic AMP-responsive element-binding protein 5 isoform X2 [K09047]
* Creb3l1 (107135791): cyclic AMP-responsive element-binding protein 3-like protein 1 isoform X3 [K09048]
* Creb3 (107147808): cyclic AMP-responsive element-binding protein 3 [K09048]
* Creb3l2 (107149021): cyclic AMP-responsive element-binding protein 3-like protein 2 [K09048]
* Creb3l4 (107156760): cyclic AMP-responsive element-binding protein 3-like protein 4 isoform X1 [K09048]
* Hes6 (107138432): hairy and enhancer of split 2/6/7 [K09087]
* Hes2 (107155430): hairy and enhancer of split 2/6/7 [K09087]
* Hes3 (107155474): hairy and enhancer of split 3 [K09088]
* Heyl (107141493): hairy/enhancer-of-split related with YRPW motif-like protein [K09091]
* Hey1 (107142464): hairy/enhancer-of-split related with YRPW motif protein 1 isoform X1 [K09091]
* Hey2 (107155148): hairy/enhancer-of-split related with YRPW motif protein 2 [K09091]
* Irf1 (107148116): interferon regulatory factor 1 [K09444]
* Ccnd2 (107154990): G1/S-specific cyclin-D2 [K10151]
* Ccnd3 (107143908): G1/S-specific cyclin-D3 isoform X2 [K10152]
* Tubg2 (107150560): tubulin gamma [K10389]
* 107150561: tubulin gamma [K10389]
* Ube3a (107137884): ubiquitin-protein ligase E3A isoform X1 [K10587; EC 2.3.2.26]
* Ubr4 (107142188): E3 ubiquitin-protein ligase UBR4 isoform X11 [K10691; EC 2.3.2.27]
* Tert (107146303): telomerase reverse transcriptase [K11126; EC 2.7.7.49]
* Jak1 (107141689): tyrosine-protein kinase JAK1 isoform X1 [K11217; EC 2.7.10.2]
* Tyk2 (107145176): non-receptor tyrosine-protein kinase TYK2 isoform X1 [K11219; EC 2.7.10.2]
* Stat1 (107138551): signal transducer and activator of transcription 1-alpha/beta isoform X1 [K11220]
* Stat2 (107140168): signal transducer and activator of transcription 2 isoform X1 [K11221]
* Tada3 (107150063): transcriptional adapter 3 [K11315]
* Ppp2r3a (107143155): serine/threonine-protein phosphatase 2A regulatory subunit B'' subunit alpha [K11583]
* Ppp2r3c (107147135): serine/threonine-protein phosphatase 2A regulatory subunit B'' subunit gamma [K11583]
* Ppp2r5b (107135990): serine/threonine-protein phosphatase 2A 56 kDa regulatory subunit beta isoform isoform X1 [K11584]
* Ppp2r5a (107140569): serine/threonine-protein phosphatase 2A 56 kDa regulatory subunit alpha isoform [K11584]
* Ppp2r5d (107143927): serine/threonine-protein phosphatase 2A 56 kDa regulatory subunit delta isoform isoform X2 [K11584]
* Ppp2r5e (107145931): serine/threonine-protein phosphatase 2A 56 kDa regulatory subunit epsilon isoform isoform X1 [K11584]
* Ppp2r5c (107150625): serine/threonine-protein phosphatase 2A 56 kDa regulatory subunit gamma isoform isoform X5 [K11584]
* Chd4 (107154956): chromodomain-helicase-DNA-binding protein 4 [K11643; EC 5.6.2.-]
* Ptgs2 (107147540): prostaglandin G/H synthase 2 [K11987; EC 1.14.99.1]
* Dlg2 (107135457): disks large homolog 2 isoform X4 [K12075]
* Dlg1 (107143219): disks large homolog 1 isoform X13 [K12076]
* Isg15 (107155604): ubiquitin cross-reactive protein [K12159]
* Nfx1 (107147850): transcriptional repressor NF-X1 [K12236]
* Nherf1 (107157809): Na(+)/H(+) exchange regulatory cofactor NHE-RF1 [K13365]
* Bcap31 (107160286): B-cell receptor-associated protein 31 [K14009]
* Bak1 (107143808): bcl-2 homologous antagonist/killer [K14021]
* Mx1 (107136493): interferon-induced GTP-binding protein Mx [K14754]
* Scrib (107142812): protein scribble homolog [K16175]
* Eif2ak2 (107137355): interferon-induced, double-stranded RNA-activated protein kinase isoform X1 [K16195; EC 2.7.11.1]
* Rbl2 (107144869): retinoblastoma-like protein 2 [K16332]
* Thbs1 (107138240): thrombospondin-1 isoform X1 [K16857]
* E2f1 (107140105): transcription factor E2F1 [K17454]
* Prkcz (107155579): protein kinase C zeta type isoform X3 [K18952; EC 2.7.11.13]
* Col2a1 (107148579): collagen type II alpha [K19719]
* Notch2 (107158599): neurogenic locus notch homolog protein 2 [K20994]
* Notch3 (107145027): neurogenic locus notch homolog protein 3 [K20995]
* Notch4 (107143763): neurogenic locus notch homolog protein 4 isoform X1 [K20996]
* Dlg3 (107155620): disks large homolog 3 isoform X1 [K21098]
